A KEGG organism pathway
Organism: Hyperthermus butylicus (Prokaryotes > Archaea > Thermoproteota > Hyperthermus)
Derived from the reference map by orthology, which does not show that the pathway is active here.

Genes:
  Hbut_0054: transcription initiation factor IIB [K03124]
  Hbut_0458: transcription initiation factor IIB [K03124]
  Hbut_0934: TATA-box binding protein [K03120]
  Hbut_1136: predicted transcription initiation factor IIE, alpha subunit [K03136]
  Hbut_0064: XPD/Rad3 related DNA helicase [K10844; EC 5.6.2.3]

The pathway described above: Basal transcription factors - Hyperthermus butylicus
KEGG pathway hbu03022
Class: Genetic Information Processing > Transcription
